Tetrahydrofolate interconversion in Ptilonorhynchus violaceus

Class: One-carbon metabolism. Proteins placed by automatic annotation (unreviewed entries).

Member: glycine hydroxymethyltransferase (EC 2.1.2.1). Genes: Shmt1 (PTIVIO_R08409, A0A7K6CCS4)
  (6R)-5,10-methylene-5,6,7,8-tetrahydrofolate + glycine + H2O = (6S)-5,6,7,8-tetrahydrofolate + L-serine [RHEA:15481]
Member: methylenetetrahydrofolate reductase (NADPH) (EC 1.5.1.53); methylenetetrahydrofolate reductase [NAD(P)H] (EC 1.5.1.20). Genes: Mthfr (PTIVIO_R06782, A0A7K6CFZ9)
  (6S)-5-methyl-5,6,7,8-tetrahydrofolate + NADP(+) = (6R)-5,10-methylene-5,6,7,8-tetrahydrofolate + NADPH + H(+) [RHEA:19817]
Member: formate--tetrahydrofolate ligase (EC 6.3.4.3). Genes: Mthfd1l (PTIVIO_R07918, A0A7K6C465)
  (6S)-5,6,7,8-tetrahydrofolate + formate + ATP = (6R)-10-formyltetrahydrofolate + ADP + phosphate [RHEA:20221]
Member: methenyltetrahydrofolate cyclohydrolase (EC 3.5.4.9); formate--tetrahydrofolate ligase (EC 6.3.4.3). Genes: Mthfd1 (PTIVIO_R07618, A0A7K6BYY7)
  (6R)-5,10-methenyltetrahydrofolate + H2O = (6R)-10-formyltetrahydrofolate + H(+) [RHEA:23700]
  (6S)-5,6,7,8-tetrahydrofolate + formate + ATP = (6R)-10-formyltetrahydrofolate + ADP + phosphate [RHEA:20221]
Other members. Genes: Shmt2 (PTIVIO_R14766, A0A7K6BU51)
